A KEGG organism pathway
Organism: Methylocystis heyeri (Prokaryotes > Bacteria > Alphaproteobacteria > Methylocystis)
Projected from a reference pathway through KEGG orthologs, so not all of it need apply to this organism.
Only part of this genome's gene assignments is listed here.

[Reaction sequence 1]
1) Acetyl-[acyl-carrier protein] + Malonyl-[acyl-carrier protein] => Acetoacetyl-[acp]. Acetyl-[acyl-carrier protein] + Malonyl-[acyl-carrier protein] <=> Acetoacetyl-[acp] + CO2 + Acyl-carrier protein (R04355, EC 2.3.1.179, 2.3.1.41). Catalysed by 3-oxoacyl-[acyl-carrier-protein] synthase I: fabB (H2LOC_013295); 3-oxoacyl-[acyl-carrier-protein] synthase II: fabF (H2LOC_019035).
2) Acetoacetyl-[acp] <=> (3R)-3-Hydroxybutanoyl-[acyl-carrier protein]. (3R)-3-Hydroxybutanoyl-[acyl-carrier protein] + NADP+ <=> Acetoacetyl-[acp] + NADPH + H+ (R04533, EC 1.1.1.100). Catalysed by 3-oxoacyl-[acyl-carrier protein] reductase: H2LOC_009545, H2LOC_011955, H2LOC_016080, fabG (H2LOC_019025).
3) (3R)-3-Hydroxybutanoyl-[acyl-carrier protein] <=> But-2-enoyl-[acyl-carrier protein]. (3R)-3-Hydroxybutanoyl-[acyl-carrier protein] <=> But-2-enoyl-[acyl-carrier protein] + H2O (R04428, EC 4.2.1.59). Catalysed by 3-hydroxyacyl-[acyl-carrier protein] dehydratase / trans-2-decenoyl-[acyl-carrier protein] isomerase: fabA (H2LOC_013290); 3-hydroxyacyl-[acyl-carrier-protein] dehydratase: fabZ (H2LOC_005380).
4) But-2-enoyl-[acyl-carrier protein] <=> Butyryl-[acp]. Butyryl-[acp] + NAD+ <=> But-2-enoyl-[acyl-carrier protein] + NADH + H+ (R04429, EC 1.3.1.9). Catalysed by enoyl-[acyl-carrier protein] reductase I: fabI (H2LOC_013300), fabI (H2LOC_018335). Alternatively: Butyryl-[acp] + NADP+ <=> But-2-enoyl-[acyl-carrier protein] + NADPH + H+ (R04430, EC 1.3.1.10). Catalysed by enoyl-[acyl-carrier protein] reductase I: fabI.
5) Butyryl-[acp] + Malonyl-[acyl-carrier protein] => 3-Oxohexanoyl-[acp]. Butyryl-[acp] + Malonyl-[acyl-carrier protein] <=> 3-Oxohexanoyl-[acp] + CO2 + Acyl-carrier protein (R04952, EC 2.3.1.179, 2.3.1.41). Catalysed by 3-oxoacyl-[acyl-carrier-protein] synthase I: fabB; 3-oxoacyl-[acyl-carrier-protein] synthase II: fabF.
6) 3-Oxohexanoyl-[acp] <=> (3R)-3-Hydroxyhexanoyl-[acyl-carrier protein]. (3R)-3-Hydroxyhexanoyl-[acyl-carrier protein] + NADP+ <=> 3-Oxohexanoyl-[acp] + NADPH + H+ (R04953, EC 1.1.1.100). Catalysed by 3-oxoacyl-[acyl-carrier protein] reductase: H2LOC_009545, H2LOC_011955, H2LOC_016080, fabG.
7) (3R)-3-Hydroxyhexanoyl-[acyl-carrier protein] <=> trans-Hex-2-enoyl-[acp]. (3R)-3-Hydroxyhexanoyl-[acyl-carrier protein] <=> trans-Hex-2-enoyl-[acp] + H2O (R04954, EC 4.2.1.59). Catalysed by 3-hydroxyacyl-[acyl-carrier protein] dehydratase / trans-2-decenoyl-[acyl-carrier protein] isomerase: fabA; 3-hydroxyacyl-[acyl-carrier-protein] dehydratase: fabZ.
8) trans-Hex-2-enoyl-[acp] <=> Hexanoyl-[acp]. Hexanoyl-[acp] + NAD+ <=> trans-Hex-2-enoyl-[acp] + NADH + H+ (R04955, EC 1.3.1.9). Catalysed by enoyl-[acyl-carrier protein] reductase I: fabI. Alternatively: Hexanoyl-[acp] + NADP+ <=> trans-Hex-2-enoyl-[acp] + NADPH + H+ (R04956, EC 1.3.1.10). Catalysed by enoyl-[acyl-carrier protein] reductase I: fabI.
9) Hexanoyl-[acp] + Malonyl-[acyl-carrier protein] => 3-Oxooctanoyl-[acp]. Hexanoyl-[acp] + Malonyl-[acyl-carrier protein] <=> 3-Oxooctanoyl-[acp] + CO2 + Acyl-carrier protein (R04957, EC 2.3.1.179, 2.3.1.41). Catalysed by 3-oxoacyl-[acyl-carrier-protein] synthase I: fabB; 3-oxoacyl-[acyl-carrier-protein] synthase II: fabF.
10) 3-Oxooctanoyl-[acp] <=> (3R)-3-Hydroxyoctanoyl-[acyl-carrier protein]. (3R)-3-Hydroxyoctanoyl-[acyl-carrier protein] + NADP+ <=> 3-Oxooctanoyl-[acp] + NADPH + H+ (R04536, EC 1.1.1.100). Catalysed by 3-oxoacyl-[acyl-carrier protein] reductase: H2LOC_009545, H2LOC_011955, H2LOC_016080, fabG.
11) (3R)-3-Hydroxyoctanoyl-[acyl-carrier protein] <=> trans-Oct-2-enoyl-[acp]. (3R)-3-Hydroxyoctanoyl-[acyl-carrier protein] <=> trans-Oct-2-enoyl-[acp] + H2O (R04537, EC 4.2.1.59). Catalysed by 3-hydroxyacyl-[acyl-carrier protein] dehydratase / trans-2-decenoyl-[acyl-carrier protein] isomerase: fabA; 3-hydroxyacyl-[acyl-carrier-protein] dehydratase: fabZ.
12) trans-Oct-2-enoyl-[acp] <=> Octanoyl-[acp]. Octanoyl-[acp] + NAD+ <=> trans-Oct-2-enoyl-[acp] + NADH + H+ (R04958, EC 1.3.1.9). Catalysed by enoyl-[acyl-carrier protein] reductase I: fabI. Alternatively: Octanoyl-[acp] + NADP+ <=> trans-Oct-2-enoyl-[acp] + NADPH + H+ (R04959, EC 1.3.1.10). Catalysed by enoyl-[acyl-carrier protein] reductase I: fabI.
13) Octanoyl-[acp] + Malonyl-[acyl-carrier protein] => 3-Oxodecanoyl-[acp]. Octanoyl-[acp] + Malonyl-[acyl-carrier protein] <=> 3-Oxodecanoyl-[acp] + CO2 + Acyl-carrier protein (R04960, EC 2.3.1.179, 2.3.1.41). Catalysed by 3-oxoacyl-[acyl-carrier-protein] synthase I: fabB; 3-oxoacyl-[acyl-carrier-protein] synthase II: fabF.
14) 3-Oxodecanoyl-[acp] <=> (3R)-3-Hydroxydecanoyl-[acyl-carrier protein]. (3R)-3-Hydroxydecanoyl-[acyl-carrier protein] + NADP+ <=> 3-Oxodecanoyl-[acp] + NADPH (R04534, EC 1.1.1.100). Catalysed by 3-oxoacyl-[acyl-carrier protein] reductase: H2LOC_009545, H2LOC_011955, H2LOC_016080, fabG.
15) (3R)-3-Hydroxydecanoyl-[acyl-carrier protein] <=> trans-Dec-2-enoyl-[acp]. (3R)-3-Hydroxydecanoyl-[acyl-carrier protein] <=> trans-Dec-2-enoyl-[acp] + H2O (R04535, EC 4.2.1.59). Catalysed by 3-hydroxyacyl-[acyl-carrier protein] dehydratase / trans-2-decenoyl-[acyl-carrier protein] isomerase: fabA; 3-hydroxyacyl-[acyl-carrier-protein] dehydratase: fabZ.
16) trans-Dec-2-enoyl-[acp] <=> Decanoyl-[acp]. Decanoyl-[acp] + NAD+ <=> trans-Dec-2-enoyl-[acp] + NADH + H+ (R04961, EC 1.3.1.9). Catalysed by enoyl-[acyl-carrier protein] reductase I: fabI. Alternatively: Decanoyl-[acp] + NADP+ <=> trans-Dec-2-enoyl-[acp] + NADPH + H+ (R04962, EC 1.3.1.10). Catalysed by enoyl-[acyl-carrier protein] reductase I: fabI.
17) Decanoyl-[acp] + Malonyl-[acyl-carrier protein] => 3-Oxododecanoyl-[acp]. Decanoyl-[acp] + Malonyl-[acyl-carrier protein] <=> 3-Oxododecanoyl-[acp] + CO2 + Acyl-carrier protein (R04963, EC 2.3.1.179, 2.3.1.41). Catalysed by 3-oxoacyl-[acyl-carrier-protein] synthase I: fabB; 3-oxoacyl-[acyl-carrier-protein] synthase II: fabF.
18) 3-Oxododecanoyl-[acp] <=> (3R)-3-Hydroxydodecanoyl-[acyl-carrier protein]. (3R)-3-Hydroxydodecanoyl-[acyl-carrier protein] + NADP+ <=> 3-Oxododecanoyl-[acp] + NADPH + H+ (R04964, EC 1.1.1.100). Catalysed by 3-oxoacyl-[acyl-carrier protein] reductase: H2LOC_009545, H2LOC_011955, H2LOC_016080, fabG.
19) (3R)-3-Hydroxydodecanoyl-[acyl-carrier protein] <=> trans-Dodec-2-enoyl-[acp]. (3R)-3-Hydroxydodecanoyl-[acyl-carrier protein] <=> trans-Dodec-2-enoyl-[acp] + H2O (R04965, EC 4.2.1.59). Catalysed by 3-hydroxyacyl-[acyl-carrier protein] dehydratase / trans-2-decenoyl-[acyl-carrier protein] isomerase: fabA; 3-hydroxyacyl-[acyl-carrier-protein] dehydratase: fabZ.
20) trans-Dodec-2-enoyl-[acp] <=> Dodecanoyl-[acyl-carrier protein]. Dodecanoyl-[acyl-carrier protein] + NAD+ <=> trans-Dodec-2-enoyl-[acp] + NADH + H+ (R04724, EC 1.3.1.9). Catalysed by enoyl-[acyl-carrier protein] reductase I: fabI. Alternatively: Dodecanoyl-[acyl-carrier protein] + NADP+ <=> trans-Dodec-2-enoyl-[acp] + NADPH + H+ (R04725, EC 1.3.1.10). Catalysed by enoyl-[acyl-carrier protein] reductase I: fabI.
21) Dodecanoyl-[acyl-carrier protein] + Malonyl-[acyl-carrier protein] => 3-Oxotetradecanoyl-[acp]. Dodecanoyl-[acyl-carrier protein] + Malonyl-[acyl-carrier protein] <=> 3-Oxotetradecanoyl-[acp] + CO2 + Acyl-carrier protein (R04726, EC 2.3.1.179, 2.3.1.41). Catalysed by 3-oxoacyl-[acyl-carrier-protein] synthase I: fabB; 3-oxoacyl-[acyl-carrier-protein] synthase II: fabF.
22) 3-Oxotetradecanoyl-[acp] <=> (3R)-3-Hydroxytetradecanoyl-[acyl-carrier protein]. (3R)-3-Hydroxytetradecanoyl-[acyl-carrier protein] + NADP+ <=> 3-Oxotetradecanoyl-[acp] + NADPH + H+ (R04566, EC 1.1.1.100). Catalysed by 3-oxoacyl-[acyl-carrier protein] reductase: H2LOC_009545, H2LOC_011955, H2LOC_016080, fabG.
23) (3R)-3-Hydroxytetradecanoyl-[acyl-carrier protein] <=> trans-Tetradec-2-enoyl-[acp]. (3R)-3-Hydroxytetradecanoyl-[acyl-carrier protein] <=> trans-Tetradec-2-enoyl-[acp] + H2O (R04568, EC 4.2.1.59). Catalysed by 3-hydroxyacyl-[acyl-carrier protein] dehydratase / trans-2-decenoyl-[acyl-carrier protein] isomerase: fabA; 3-hydroxyacyl-[acyl-carrier-protein] dehydratase: fabZ.
24) trans-Tetradec-2-enoyl-[acp] <=> Tetradecanoyl-[acp]. Tetradecanoyl-[acp] + NAD+ <=> trans-Tetradec-2-enoyl-[acp] + NADH + H+ (R04966, EC 1.3.1.9). Catalysed by enoyl-[acyl-carrier protein] reductase I: fabI. Alternatively: Tetradecanoyl-[acp] + NADP+ <=> trans-Tetradec-2-enoyl-[acp] + NADPH + H+ (R04967, EC 1.3.1.10). Catalysed by enoyl-[acyl-carrier protein] reductase I: fabI.
25) Tetradecanoyl-[acp] + Malonyl-[acyl-carrier protein] => 3-Oxohexadecanoyl-[acp]. Tetradecanoyl-[acp] + Malonyl-[acyl-carrier protein] <=> 3-Oxohexadecanoyl-[acp] + CO2 + Acyl-carrier protein (R04968, EC 2.3.1.179, 2.3.1.41). Catalysed by 3-oxoacyl-[acyl-carrier-protein] synthase I: fabB; 3-oxoacyl-[acyl-carrier-protein] synthase II: fabF.
26) 3-Oxohexadecanoyl-[acp] <=> (3R)-3-Hydroxypalmitoyl-[acyl-carrier protein]. (3R)-3-Hydroxypalmitoyl-[acyl-carrier protein] + NADP+ <=> 3-Oxohexadecanoyl-[acp] + NADPH + H+ (R04543, EC 1.1.1.100). Catalysed by 3-oxoacyl-[acyl-carrier protein] reductase: H2LOC_009545, H2LOC_011955, H2LOC_016080, fabG.
27) (3R)-3-Hydroxypalmitoyl-[acyl-carrier protein] <=> trans-Hexadec-2-enoyl-[acp]. (3R)-3-Hydroxypalmitoyl-[acyl-carrier protein] <=> trans-Hexadec-2-enoyl-[acp] + H2O (R04544, EC 4.2.1.59). Catalysed by 3-hydroxyacyl-[acyl-carrier protein] dehydratase / trans-2-decenoyl-[acyl-carrier protein] isomerase: fabA; 3-hydroxyacyl-[acyl-carrier-protein] dehydratase: fabZ.
28) trans-Hexadec-2-enoyl-[acp] <=> Hexadecanoyl-[acp]. Hexadecanoyl-[acp] + NAD+ <=> trans-Hexadec-2-enoyl-[acp] + NADH + H+ (R04969, EC 1.3.1.9). Catalysed by enoyl-[acyl-carrier protein] reductase I: fabI. Alternatively: Hexadecanoyl-[acp] + NADP+ <=> trans-Hexadec-2-enoyl-[acp] + NADPH + H+ (R04970, EC 1.3.1.10). Catalysed by enoyl-[acyl-carrier protein] reductase I: fabI.

[Reaction sequence 2 (genes listed for only part of it)]
1) Acetyl-CoA <=> Malonyl-CoA. ATP + Acetyl-CoA + HCO3- <=> ADP + Orthophosphate + Malonyl-CoA (R00742, EC 6.4.1.2). Catalysed by acetyl-CoA carboxylase, biotin carboxylase subunit: accC (H2LOC_002925); acetyl-CoA carboxylase carboxyl transferase subunit alpha: H2LOC_002270; acetyl-CoA carboxylase carboxyl transferase subunit beta: H2LOC_018380; acetyl-CoA carboxylase biotin carboxyl carrier protein: accB (H2LOC_002930).
2) Malonyl-CoA => Malonyl-[acyl-carrier protein]. Malonyl-CoA + Acyl-carrier protein <=> CoA + Malonyl-[acyl-carrier protein] (R01626, EC 2.3.1.39). Catalysed by [acyl-carrier-protein] S-malonyltransferase: fabD (H2LOC_019020).
3) From the substrate of step 1: Acetyl-CoA => Acetyl-[acyl-carrier protein]. Reaction R01624.
4) Acetyl-[acyl-carrier protein] + Malonyl-[acyl-carrier protein] => Acetoacetyl-[acp]. Reaction R04355 (fabB, fabF), as in step 1 of reaction sequence 1.
Alternative to steps 3-4: Acetyl-CoA + Malonyl-[acyl-carrier protein] => Acetoacetyl-[acp]. Acetyl-CoA + Malonyl-[acyl-carrier protein] <=> Acetoacetyl-[acp] + CoA + CO2 (R10707, EC 2.3.1.180). Catalysed by 3-oxoacyl-[acyl-carrier-protein] synthase III: fabH (H2LOC_001510), fabH (H2LOC_001530).

[Further reactions]
Hexadecanoic acid => Palmitoyl-CoA. ATP + Hexadecanoic acid + CoA <=> AMP + Palmitoyl-CoA + Diphosphate (R01280, EC 6.2.1.3). Catalysed by long-chain-fatty-acid---CoA ligase: H2LOC_002200.
Acyl-[acyl-carrier protein] + Malonyl-[acyl-carrier protein] => 3-Oxoacyl-[acyl-carrier protein]. Acyl-[acyl-carrier protein] + Malonyl-[acyl-carrier protein] <=> 3-Oxoacyl-[acyl-carrier protein] + CO2 + Acyl-carrier protein (R02768, EC 2.3.1.179, 2.3.1.41). Catalysed by 3-oxoacyl-[acyl-carrier-protein] synthase I: fabB; 3-oxoacyl-[acyl-carrier-protein] synthase II: fabF.
3-Oxoacyl-[acyl-carrier protein] <=> (3R)-3-Hydroxyacyl-[acyl-carrier protein]. (3R)-3-Hydroxyacyl-[acyl-carrier protein] + NADP+ <=> 3-Oxoacyl-[acyl-carrier protein] + NADPH + H+ (R02767, EC 1.1.1.100). Catalysed by 3-oxoacyl-[acyl-carrier protein] reductase: H2LOC_009545, H2LOC_011955, H2LOC_016080, fabG.
(3R)-3-Hydroxyacyl-[acyl-carrier protein] <=> trans-2,3-Dehydroacyl-[acyl-carrier protein]. (3R)-3-Hydroxyacyl-[acyl-carrier protein] <=> trans-2,3-Dehydroacyl-[acyl-carrier protein] + H2O (R10208, EC 4.2.1.59). Catalysed by 3-hydroxyacyl-[acyl-carrier protein] dehydratase / trans-2-decenoyl-[acyl-carrier protein] isomerase: fabA; 3-hydroxyacyl-[acyl-carrier-protein] dehydratase: fabZ.
trans-2,3-Dehydroacyl-[acyl-carrier protein] <=> Acyl-[acyl-carrier protein]. Acyl-[acyl-carrier protein] + NAD+ <=> trans-2,3-Dehydroacyl-[acyl-carrier protein] + NADH + H+ (R01403, EC 1.3.1.9). Catalysed by enoyl-[acyl-carrier protein] reductase I: fabI.
trans-2,3-Dehydroacyl-[acyl-carrier protein] <=> Acyl-[acyl-carrier protein]. Acyl-[acyl-carrier protein] + NADP+ <=> trans-2,3-Dehydroacyl-[acyl-carrier protein] + NADPH + H+ (R01404, EC 1.3.1.10). Catalysed by enoyl-[acyl-carrier protein] reductase I: fabI.
Hexadecanoyl-[acp] + Malonyl-[acyl-carrier protein] => 3-Oxostearoyl-[acp]. Hexadecanoyl-[acp] + Malonyl-[acyl-carrier protein] <=> 3-Oxostearoyl-[acp] + Acyl-carrier protein + CO2 (R07762, EC 2.3.1.179, 2.3.1.41). Catalysed by 3-oxoacyl-[acyl-carrier-protein] synthase I: fabB; 3-oxoacyl-[acyl-carrier-protein] synthase II: fabF.
3-Oxostearoyl-[acp] <=> (3R)-3-Hydroxyoctadecanoyl-[acyl-carrier protein]. 3-Oxostearoyl-[acp] + NADPH + H+ <=> (3R)-3-Hydroxyoctadecanoyl-[acyl-carrier protein] + NADP+ (R07763, EC 1.1.1.100). Catalysed by 3-oxoacyl-[acyl-carrier protein] reductase: H2LOC_009545, H2LOC_011955, H2LOC_016080, fabG.
(3R)-3-Hydroxyoctadecanoyl-[acyl-carrier protein] <=> (2E)-Octadecenoyl-[acp]. (3R)-3-Hydroxyoctadecanoyl-[acyl-carrier protein] <=> (2E)-Octadecenoyl-[acp] + H2O (R07764, EC 2.3.1.-, 4.2.1.-). Catalysed by 3-hydroxyacyl-[acyl-carrier-protein] dehydratase: fabZ.
(2E)-Octadecenoyl-[acp] <=> Octadecanoyl-[acyl-carrier protein]. (2E)-Octadecenoyl-[acp] + NADH + H+ <=> Octadecanoyl-[acyl-carrier protein] + NAD+ (R07765, EC 1.3.1.9). Catalysed by enoyl-[acyl-carrier protein] reductase I: fabI.
trans-Dec-2-enoyl-[acp] <=> cis-Dec-3-enoyl-[acp] (R07639, EC 5.3.3.14). Catalysed by 3-hydroxyacyl-[acyl-carrier protein] dehydratase / trans-2-decenoyl-[acyl-carrier protein] isomerase: fabA.
Long-chain fatty acid => Long-chain acyl-CoA. ATP + Long-chain fatty acid + CoA <=> AMP + Diphosphate + Long-chain acyl-CoA (R00390, EC 6.2.1.3). Catalysed by long-chain-fatty-acid---CoA ligase: H2LOC_002200.

The pathway described above: Fatty acid biosynthesis - Methylocystis heyeri
KEGG pathway mhey00061
Class: Metabolism > Lipid metabolism

[Modules complete in this genome]
beta-Oxidation, acyl-CoA synthesis (M00086)
Fatty acid biosynthesis, initiation (M00082)
Fatty acid biosynthesis, elongation (M00083)
